Proline biosynthesis in Heliomicrobium modesticaldum Ice1 ATCC 51547

Genome GCF_000019165.1 (Clostridia); 3 of 4 orthologous groups present.

- ProB, Glutamate 5-kinase (COG0263; EC 2.7.2.11): HM1_RS12295 (WP_012283717.1, 382 aa)
  L-glutamate + ATP = L-glutamyl 5-phosphate + ADP
- ProA, Gamma-glutamyl phosphate reductase (COG0014; EC 1.2.1.41): HM1_RS12290 (WP_012283716.1, 417 aa)
  L-glutamate 5-semialdehyde + phosphate + NADP(+) = L-glutamyl 5-phosphate + NADPH + H(+)
- ProC, Pyrroline-5-carboxylate reductase (COG0345; EC 1.5.1.2): HM1_RS09435 (WP_012283148.1, 276 aa)
  (1) L-proline + NAD(+) = (S)-1-pyrroline-5-carboxylate + NADH + 2 H(+). (2) L-proline + NADP(+) = (S)-1-pyrroline-5-carboxylate + NADPH + 2 H(+)
Not found in this genome: OCDMu (COG2423)
